Organism: Setaria italica
Source: MapMan bin assignment (PLAZA 5.0)

Genes assigned to this bin (1):
- Seita.1G094500

MapMan bin: Carbohydrate metabolism > starch metabolism > biosynthesis > starch synthase activities > amylose biosynthesis regulatory scaffold protein
Identifier: 3.2.2.4.7
Parent bin: Carbohydrate metabolism > starch metabolism > biosynthesis > starch synthase activities
